Reactions with no subsystem in Acinetobacter gyllenbergii NIPH 230
Subsystem of EMBL GEMs Acinetobacter gyllenbergii NIPH 230, a genome-scale metabolic model of Acinetobacter gyllenbergii NIPH 230. It holds 14 reactions and 11 genes.

1. Alcohol dehydrogenase (propanol) (ALCD3), EC 1.1.1.202
   NAD+ + 1-Propanol <-> H+ + NADH + Propanal  (cytosol)
   Genes: WP_016543114.1 or WP_023269923.1

2. CYSS2, EC 2.5.1.47
   O-Acetyl-L-serine + Thiosulfate -> Acetate + S-Sulfo-L-cysteine  (cytosol)
   Genes: WP_016542058.1

3. 3 hydroxyacyl CoA dehydratase  3 hydroxydodecanoyl CoA (ECOAH5_2)
   (S)-3-Hydroxydodecanoyl-CoA <-> H2O + Trans Dodec 2 enoyl CoA  (cytosol)
   Genes: WP_023270784.1

4. Glutaredoxin reductase (GRXR), EC 1.8.4.2
   Glutaredoxin (oxidized) + 2 Reduced glutathione -> Glutaredoxin (reduced) + Oxidized glutathione  (cytosol)
   Genes: grxD or grxC

5. Glutathione peroxidase (GTHPe_1)
   Oxidized glutathione + 2 H2O <-> 2 Reduced glutathione + Hydrogen peroxide  (extracellular space)
   Genes: NG55_RS06780

6. 3-ketoacyl-CoA thiolase (KAT2), EC 2.3.1.9
   3-Oxohexanoyl-CoA + CoA -> Acetyl-CoA + Butanoyl-CoA  (cytosol)
   Genes: fadA or NG55_RS17130 or WP_023270013.1

7. Hydroxymethylglutaryl CoA synthase (ir) (HMGCOASi), EC 2.3.3.10
   Acetoacetyl-CoA + Acetyl-CoA + H2O -> CoA + H+ + Hydroxymethylglutaryl CoA  (cytosol)

8. 3-ketoacyl-CoA thiolase (KAT3), EC 2.3.1.9
   3-Oxooctanoyl-CoA + CoA -> Acetyl-CoA + Hexanoyl-CoA (n-C6:0CoA)  (cytosol)
   Genes: fadA or WP_023270013.1

9. 3-ketoacyl-CoA thiolase (KAT4), EC 2.3.1.9
   3-Oxodecanoyl-CoA + CoA -> Acetyl-CoA + Octanoyl-CoA (n-C8:0CoA)  (cytosol)
   Genes: fadA or WP_023270013.1

10. 3-ketoacyl-CoA thiolase (KAT5), EC 2.3.1.9
   3-Oxododecanoyl-CoA + CoA -> Acetyl-CoA + Decanoyl-CoA (n-C10:0CoA)  (cytosol)
   Genes: fadA or WP_023270013.1

11. 3-ketoacyl-CoA thiolase (KAT6), EC 2.3.1.9
   3-Oxotetradecanoyl-CoA + CoA -> Acetyl-CoA + Dodecanoyl-CoA (n-C12:0CoA)  (cytosol)
   Genes: fadA or WP_023270013.1

12. 3-ketoacyl-CoA thiolase (KAT7), EC 2.3.1.9
   3-Oxohexadecanoyl-CoA + CoA -> Acetyl-CoA + Tetradecanoyl-CoA (n-C14:0CoA)  (cytosol)
   Genes: fadA or WP_023270013.1

13. Succinyldiaminopimelate transaminase (SDPTAi), EC 2.6.1.17
   L-Glutamate + N-Succinyl-2-L-amino-6-oxoheptanedioate -> 2-Oxoglutarate + N-Succinyl-LL-2,6-diaminoheptanedioate  (cytosol)
   Genes: WP_016541797.1

14. Biomass reaction (Growth)
   0.000215957 10-Formyltetrahydrofolate + 0.497466 L-Alanine + 0.000215957 S-Adenosyl-L-methionine + 0.286451 L-Arginine + 0.233442 L-Asparagine + 0.233442 L-Aspartate + 52.4155 ATP + 0.00504062 Calcium + 0.00504062 Chloride + 0.000557809 CoA + 9.68419e-05 Co2+ + 0.129292 CTP + 0.000686609 Cu2+ + 0.0886878 L-Cysteine + 0.0253397 DATP + 0.0261638 DCTP + 0.0261638 DGTP + 0.0253397 DTTP + 0.000215957 FAD + 0.00650293 Fe2+ + 0.00756142 Fe3+ + 0.254849 L-Glutamine + 0.254849 L-Glutamate + 0.59329 Glycine + 0.208303 GTP + 47.0666 H2O + 0.0917461 L-Histidine + 0.281354 L-Isoleucine + 0.189029 Potassium + 0.436303 L-Leucine + 0.332324 L-Lysine + 0.148832 L-Methionine + 0.00840103 Magnesium + 0.000215957 5,10-Methylenetetrahydrofolate + 0.000669178 Mn2+ + 9.68419e-05 Menaquinol 8 + 0.00177318 NAD+ + 0.000432883 NADP+ + 0.179414 L-Phenylalanine + 0.214074 L-Proline + 0.000215957 Pyridoxal 5'-phosphate + 0.000215957 Riboflavin + 0.208977 L-Serine + 0.004201 Sulfate + 0.000215957 5,6,7,8-Tetrahydrofolate + 0.000215957 Thiamine diphosphate + 0.245675 L-Threonine + 0.0550478 L-Tryptophan + 0.133541 L-Tyrosine + 0.0968419 Undecaprenyl-diphospho-N-acetylmuramoyl-(N-acetylglucosamine)-L-ala-D-glu-meso-2,6-diaminopimeloyl-D-ala-D-ala + 0.139553 UTP + 0.409798 L-Valine + 0.000330231 Zinc -> 52.2462 ADP + 52.2462 H+ + 52.242 Phosphate + 0.749462 Diphosphate  (cytosol)